NIPBL role in DNA damage - Cornelia de Lange syndrome
Organism: Gallus gallus. WikiPathways WP5119.
This pathway was inferred from Homo sapiens pathway WP5119.gpml (WP5119_r129305) with a 86.0% conversion rate.
Classified as: Cornelia de Lange syndrome; disease pathway

Recruitment of cohesin subunit NIPBL after DNA damage.

How the pathway is wired (the order is not curated; it follows the arrows of the diagram):
1. MDC1 binds H2AX (PMID 21784059)
2. RNF168 leads to NIPBL (PMID 28167679)
3. RNF8 leads to NIPBL (PMID 28167679)
4. ATM leads to NIPBL (PMID 28167679)
5. ATR leads to NIPBL (PMID 28167679)
6. CBX3 binds NIPBL (PMID 28167679)

Members (7): CBX3, NIPBL, ATM, ATR, H2AX, RNF8, RNF168

Diagram labels: NIPBL role in DNA damage; ICL; DSB; Legend; Interstrand cross link; Double strand break
References:
- Bot C et al. (2017) Independent mechanisms recruit the cohesin loader protein NIPBL to sites of DNA damage. J Cell Sci. PMID 28167679
- Oka Y et al. (2011) Recruitment of the cohesin loading factor NIPBL to DNA double-strand breaks depends on MDC1, RNF168 and HP1γ in human cells. Biochem Biophys Res Commun. PMID 21784059